A KEGG organism pathway
Organism: Roseivirga spongicola (Prokaryotes > Bacteria > Bacteroidota > Roseivirga)
Derived from the reference map by orthology, which does not show that the pathway is active here.

Reactions:
L-Selenocysteine => L-Alanine + Hydrogen selenide. L-Selenocysteine + Reduced acceptor <=> Hydrogen selenide + L-Alanine + Acceptor (R03599, EC 4.4.1.16). Catalysed by cysteine desulfurase / selenocysteine lyase: T7867_11985, T7867_13375, T7867_15300.
Selenate => Adenylyl selenate. ATP + Selenate <=> Diphosphate + Adenylyl selenate (R04929, EC 2.7.7.4). Catalysed by sulfate adenylyltransferase subunit 1: T7867_07335; sulfate adenylyltransferase subunit 2: cysD (T7867_07330).
L-Selenocystathionine => Selenohomocysteine. L-Selenocystathionine + H2O <=> Selenohomocysteine + Ammonia + Pyruvate (R04941, EC 4.4.1.13). Catalysed by cysteine-S-conjugate beta-lyase: T7867_16740.
Selenohomocysteine => L-Selenomethionine. Selenohomocysteine + 5-Methyltetrahydropteroyltri-L-glutamate <=> L-Selenomethionine + Tetrahydropteroyltri-L-glutamate (R09365, EC 2.1.1.13). Catalysed by 5-methyltetrahydrofolate--homocysteine methyltransferase: T7867_15335.
L-Selenomethionine => Methaneselenol. L-Selenomethionine + H2O <=> Methaneselenol + Ammonia + 2-Oxobutanoate (R04770, EC 4.4.1.11). Catalysed by methionine-gamma-lyase: T7867_01415, T7867_08495.
L-Selenomethionine => Selenomethionyl-tRNA(Met). ATP + L-Selenomethionine + tRNA(Met) <=> AMP + Diphosphate + Selenomethionyl-tRNA(Met) (R04773, EC 6.1.1.10). Catalysed by methionyl-tRNA synthetase: metG (T7867_17730).
Selenite => Hydrogen selenide. Hydrogen selenide + 3 NADP+ + 3 H2O <=> Selenite + 3 NADPH + 5 H+ (R03596, EC 1.8.1.9). Catalysed by thioredoxin reductase (NADPH): trxB (T7867_15025), T7867_15400.
Methylselenic acid => Methaneselenol. 2 NADPH + 2 H+ + Methylselenic acid <=> 2 NADP+ + 2 H2O + Methaneselenol (R09372, EC 1.8.1.9). Catalysed by thioredoxin reductase (NADPH): trxB, T7867_15400.

Name of this pathway: Selenocompound metabolism - Roseivirga spongicola
KEGG pathway rsr00450
Class: Metabolism > Metabolism of other amino acids
